Organism: Durio zibethinus
Source: MapMan bin assignment (PLAZA 5.0)

Component APC1 (1):
Duzib106G0351

Component APC4 (2):
Duzib235G0421, Duzib160G0757

Component APC5 (1):
Duzib133G1099

MapMan bin: Cell cycle organisation > mitosis and meiosis > metaphase to anaphase transition > Anaphase-Promoting Complex/Cyclosome (APC/C)-dependent ubiquitination > APC/C E3 ubiquitin protein ligase complex > platform subcomplex
Identifier: 13.3.3.1.1.1
Parent bin: Cell cycle organisation > mitosis and meiosis > metaphase to anaphase transition > Anaphase-Promoting Complex/Cyclosome (APC/C)-dependent ubiquitination > APC/C E3 ubiquitin protein ligase complex
Child terms with annotated genes: Cell cycle organisation > mitosis and meiosis > metaphase to anaphase transition > Anaphase-Promoting Complex/Cyclosome (APC/C)-dependent ubiquitination > APC/C E3 ubiquitin protein ligase complex > platform subcomplex > component APC1 (1); Cell cycle organisation > mitosis and meiosis > metaphase to anaphase transition > Anaphase-Promoting Complex/Cyclosome (APC/C)-dependent ubiquitination > APC/C E3 ubiquitin protein ligase complex > platform subcomplex > component APC4 (2); Cell cycle organisation > mitosis and meiosis > metaphase to anaphase transition > Anaphase-Promoting Complex/Cyclosome (APC/C)-dependent ubiquitination > APC/C E3 ubiquitin protein ligase complex > platform subcomplex > component APC5 (1)
